L-histidine biosynthesis in Novosphingobium silvae

Class: Amino-acid biosynthesis. Proteins placed by automatic annotation (unreviewed entries).

Sub-pathway: L-histidine from 5-phospho-alpha-D-ribose 1-diphosphate
Step 1 of 9: ATP phosphoribosyltransferase (EC 2.4.2.17). Genes: hisG (GR702_03930, A0A7X4K692)
  1-(5-phospho-beta-D-ribosyl)-ATP + diphosphate = 5-phospho-alpha-D-ribose 1-diphosphate + ATP [RHEA:18473]
Step 2 of 9: phosphoribosyl-ATP diphosphatase (EC 3.6.1.31). Genes: hisE (GR702_12680, A0A7X4GH91)
  1-(5-phospho-beta-D-ribosyl)-ATP + H2O = 1-(5-phospho-beta-D-ribosyl)-5'-AMP + diphosphate + H(+) [RHEA:22828]
Step 3 of 9: phosphoribosyl-AMP cyclohydrolase (EC 3.5.4.19); phosphoribosyl-ATP diphosphatase (EC 3.6.1.31). Genes: hisI (GR702_08825, A0A7X4GFW0)
  1-(5-phospho-beta-D-ribosyl)-5'-AMP + H2O = 1-(5-phospho-beta-D-ribosyl)-5-[(5-phospho-beta-D-ribosylamino)methylideneamino]imidazole-4-carboxamide [RHEA:20049]
  1-(5-phospho-beta-D-ribosyl)-ATP + H2O = 1-(5-phospho-beta-D-ribosyl)-5'-AMP + diphosphate + H(+) [RHEA:22828]
Step 4 of 9: 1-(5-phosphoribosyl)-5-[(5-phosphoribosylamino)methylideneamino]imidazole-4-carboxamide isomerase (EC 5.3.1.16). Genes: hisA (GR702_12660, A0A7X4K826)
  1-(5-phospho-beta-D-ribosyl)-5-[(5-phospho-beta-D-ribosylamino)methylideneamino]imidazole-4-carboxamide = 5-[(5-phospho-1-deoxy-D-ribulos-1-ylimino)methylamino]-1-(5-phospho-beta-D-ribosyl)imidazole-4-carboxamide [RHEA:15469]
Step 5 of 9: imidazole glycerol-phosphate synthase (EC 4.3.2.10). Genes: hisF (GR702_12670, A0A7X4K7V5)
  5-[(5-phospho-1-deoxy-D-ribulos-1-ylimino)methylamino]-1-(5-phospho-beta-D-ribosyl)imidazole-4-carboxamide + L-glutamine = D-erythro-1-(imidazol-4-yl)glycerol 3-phosphate + 5-amino-1-(5-phospho-beta-D-ribosyl)imidazole-4-carboxamide + L-glutamate + H(+) [RHEA:24793]
Step 5 of 9: imidazole glycerol-phosphate synthase (EC 4.3.2.10); glutaminase (EC 3.5.1.2). Genes: hisH (GR702_12655, A0A7X4K719)
  5-[(5-phospho-1-deoxy-D-ribulos-1-ylimino)methylamino]-1-(5-phospho-beta-D-ribosyl)imidazole-4-carboxamide + L-glutamine = D-erythro-1-(imidazol-4-yl)glycerol 3-phosphate + 5-amino-1-(5-phospho-beta-D-ribosyl)imidazole-4-carboxamide + L-glutamate + H(+) [RHEA:24793]
  L-glutamine + H2O = L-glutamate + NH4(+) [RHEA:15889]
Step 6 of 9: imidazoleglycerol-phosphate dehydratase (EC 4.2.1.19). Genes: hisB (GR702_12645, A0A7X4GHZ7)
  D-erythro-1-(imidazol-4-yl)glycerol 3-phosphate = 3-(imidazol-4-yl)-2-oxopropyl phosphate + H2O [RHEA:11040]
Step 7 of 9: histidinol-phosphate transaminase (EC 2.6.1.9). Genes: hisC (GR702_00065, A0A7X4GDC1)
  L-histidinol phosphate + 2-oxoglutarate = 3-(imidazol-4-yl)-2-oxopropyl phosphate + L-glutamate [RHEA:23744]
Step 9 of 9: histidinol dehydrogenase (EC 1.1.1.23). Genes: hisD (GR702_03935, A0A7X4K695)
  L-histidinol + 2 NAD(+) + H2O = L-histidine + 2 NADH + 3 H(+) [RHEA:20641]
